A KEGG organism pathway
Organism: Candidatus Mycoplasma mahonii (Prokaryotes > Bacteria > Mycoplasmatota > Mycoplasma)
The steps and any description are KEGG's general ones. This genome's genes are matched to them by orthology.
Only part of this genome's gene assignments is listed here.

[Genes]
* O3I44_01960: F0F1 ATP synthase subunit A [K02108]
* atpF (O3I44_01970): F-type H+-transporting ATPase subunit b [K02109]
* atpE (O3I44_01965): F-type H+-transporting ATPase subunit c [K02110]
* atpH (O3I44_01975): F-type H+-transporting ATPase subunit delta [K02113]
* atpC (O3I44_01995): F-type H+-transporting ATPase subunit epsilon [K02114]
* atpG (O3I44_01985): F-type H+-transporting ATPase subunit gamma [K02115]

The pathway described above: Oxidative phosphorylation - Candidatus Mycoplasma mahonii
KEGG pathway mmah00190
Class: Metabolism > Energy metabolism

[Modules complete in this genome]
* F-type ATPase, prokaryotes and chloroplasts (M00157)
